Pyrimidine metabolism - Gavialis gangeticus (Gharial)
KEGG pathway ggn00240
Organism: Gavialis gangeticus (Gharial) (Eukaryotes > Animals > Reptiles > Crocodylia)
The steps and any description are KEGG's general ones. This genome's genes are matched to them by orthology.
Class: Metabolism > Nucleotide metabolism

## Pyrimidine degradation, uracil => beta-alanine, thymine => 3-aminoisobutanoate (module M00046, complete in this genome)
Step 1: Uracil <=> 5,6-Dihydrouracil. 5,6-Dihydrouracil + NADP+ <=> Uracil + NADPH + H+ (R00978, EC 1.3.1.2). Catalysed by dihydropyrimidine dehydrogenase (NADP+): DPYD (109286864).
Step 2: 5,6-Dihydrouracil <=> 3-Ureidopropionate. 5,6-Dihydrouracil + H2O <=> 3-Ureidopropionate (R02269, EC 3.5.2.2). Catalysed by dihydropyrimidinase: DPYS (109305125).
Step 3: 3-Ureidopropionate => beta-Alanine. 3-Ureidopropionate + H2O <=> beta-Alanine + CO2 + Ammonia (R00905, EC 3.5.1.6). Catalysed by beta-ureidopropionase: UPB1 (109290229).
Step 4: New starting compound: Thymine <=> (R)-5,6-Dihydrothymine. (R)-5,6-Dihydrothymine + NADP+ <=> Thymine + NADPH + H+ (R01415, EC 1.3.1.2). Catalysed by dihydropyrimidine dehydrogenase (NADP+): DPYD.
Step 5: (R)-5,6-Dihydrothymine <=> (R)-3-Ureidoisobutyrate. (R)-5,6-Dihydrothymine + H2O <=> (R)-3-Ureidoisobutyrate (R03055, EC 3.5.2.2). Catalysed by dihydropyrimidinase: DPYS.
Step 6: (R)-3-Ureidoisobutyrate => (R)-3-Amino-2-methylpropanoate. (R)-3-Ureidoisobutyrate + H2O <=> (R)-3-Amino-2-methylpropanoate + CO2 + Ammonia (R04666, EC 3.5.1.6). Catalysed by beta-ureidopropionase: UPB1.

## Pyrimidine deoxyribonucleotide biosynthesis, UDP => dTTP (module M00938, complete in this genome)
Step 1: UDP => dUDP. dUDP + Thioredoxin disulfide + H2O <=> Thioredoxin + UDP (R02018, EC 1.17.4.1). Catalysed by ribonucleoside-diphosphate reductase subunit M1: RRM1 (109303061); ribonucleoside-diphosphate reductase subunit M2: RRM2B (109298956), RRM2 (109300154).
Step 2: dUDP <=> dUTP. ATP + dUDP <=> ADP + dUTP (R02331, EC 2.7.4.6). Catalysed by nucleoside-diphosphate kinase: NME3 (109290829), NME6 (109292092), 109297536, 109297543, NME7 (109304308); adenylate/nucleoside-diphosphate kinase: AK9 (109299617).
Step 3: dUTP => dUMP. dUTP + H2O <=> dUMP + Diphosphate (R02100, EC 3.6.1.23). Catalysed by dUTP diphosphatase: DUT (109288592).
Step 4: dUMP => dTMP. dUMP + 5,10-Methylenetetrahydrofolate <=> Dihydrofolate + dTMP (R02101, EC 2.1.1.45). Catalysed by thymidylate synthase: TYMS (109303757).
Step 5: dTMP => dTDP. ATP + dTMP <=> ADP + dTDP (R02094, EC 2.7.4.9). Catalysed by dTMP kinase: DTYMK (109294810).
Step 6: dTDP <=> dTTP. ATP + dTDP <=> ADP + dTTP (R02093, EC 2.7.4.6). Catalysed by nucleoside-diphosphate kinase: NME3, NME6, 109297536, 109297543, NME7; adenylate/nucleoside-diphosphate kinase: AK9.

## Pyrimidine ribonucleotide biosynthesis, UMP => UDP/UTP,CDP/CTP (module M00052, complete in this genome)
Step 1: UMP <=> UDP. ATP + UMP <=> ADP + UDP (R00158, EC 2.7.4.14). Catalysed by UMP-CMP kinase: CMPK1 (109286677); UMP-CMP kinase 2, mitochondrial: CMPK2 (109300050).
Step 2: UDP <=> UTP. ATP + UDP <=> ADP + UTP (R00156, EC 2.7.4.6). Catalysed by nucleoside-diphosphate kinase: NME3, NME6, 109297536, 109297543, NME7; adenylate/nucleoside-diphosphate kinase: AK9.
Step 3: UTP => CTP. ATP + UTP + Ammonia <=> ADP + Orthophosphate + CTP (R00571, EC 6.3.4.2). Catalysed by CTP synthase: CTPS1 (109293967), CTPS2 (109302886). Alternatively: ATP + UTP + L-Glutamine + H2O <=> ADP + Orthophosphate + CTP + L-Glutamate (R00573, EC 6.3.4.2). Catalysed by CTP synthase: CTPS1, CTPS2.
Step 4: CTP <=> CDP. ATP + CDP <=> ADP + CTP (R00570, EC 2.7.4.6). Catalysed by nucleoside-diphosphate kinase: NME3, NME6, 109297536, 109297543, NME7; adenylate/nucleoside-diphosphate kinase: AK9.

## Deoxyribonucleotide biosynthesis, ADP/GDP/CDP/UDP => dATP/dGTP/dCTP/dUTP (module M00053, complete in this genome)
Step 1: ADP => dADP. dADP + Thioredoxin disulfide + H2O <=> Thioredoxin + ADP (R02017, EC 1.17.4.1). Catalysed by ribonucleoside-diphosphate reductase subunit M1: RRM1; ribonucleoside-diphosphate reductase subunit M2: RRM2B, RRM2.
Step 2: dADP => dATP. ATP + dADP <=> ADP + dATP (R01137, EC 2.7.4.6). Catalysed by nucleoside-diphosphate kinase: NME3, NME6, 109297536, 109297543, NME7; adenylate/nucleoside-diphosphate kinase: AK9.
Step 3: New starting compound: GDP => dGDP. dGDP + Thioredoxin disulfide + H2O <=> GDP + Thioredoxin (R02019, EC 1.17.4.1). Catalysed by ribonucleoside-diphosphate reductase subunit M1: RRM1; ribonucleoside-diphosphate reductase subunit M2: RRM2B, RRM2.
Step 4: dGDP => dGTP. ATP + dGDP <=> ADP + dGTP (R01857, EC 2.7.4.6). Catalysed by nucleoside-diphosphate kinase: NME3, NME6, 109297536, 109297543, NME7; adenylate/nucleoside-diphosphate kinase: AK9.
Step 5: New starting compound: CDP => dCDP. dCDP + Thioredoxin disulfide + H2O <=> Thioredoxin + CDP (R02024, EC 1.17.4.1). Catalysed by ribonucleoside-diphosphate reductase subunit M1: RRM1; ribonucleoside-diphosphate reductase subunit M2: RRM2B, RRM2.
Step 6: dCDP <=> dCTP. ATP + dCDP <=> ADP + dCTP (R02326, EC 2.7.4.6). Catalysed by nucleoside-diphosphate kinase: NME3, NME6, 109297536, 109297543, NME7; adenylate/nucleoside-diphosphate kinase: AK9.
Step 7: New starting compound: UDP => dUDP. Reaction R02018 (RRM1, RRM2B, RRM2), as in step 1 of module M00938.
Step 8: dUDP <=> dUTP. Reaction R02331 (NME3, NME6, 109297536, 109297543, NME7, AK9), as in step 2 of module M00938.

## De novo pyrimidine biosynthesis, glutamine (+ PRPP) => UMP (module M00051, partly present)
Step 1: L-Glutamine => Carbamoyl phosphate. 2 ATP + L-Glutamine + HCO3- + H2O <=> 2 ADP + Orthophosphate + L-Glutamate + Carbamoyl phosphate (R00575, EC 6.3.5.5). Catalysed by carbamoyl-phosphate synthase / aspartate carbamoyltransferase / dihydroorotase: CAD (109300219).
Step 2: Carbamoyl phosphate => N-Carbamoyl-L-aspartate. Carbamoyl phosphate + L-Aspartate <=> Orthophosphate + N-Carbamoyl-L-aspartate (R01397, EC 2.1.3.2). Catalysed by carbamoyl-phosphate synthase / aspartate carbamoyltransferase / dihydroorotase: CAD.
Step 3: N-Carbamoyl-L-aspartate <=> (S)-Dihydroorotate. (S)-Dihydroorotate + H2O <=> N-Carbamoyl-L-aspartate (R01993, EC 3.5.2.3). Catalysed by carbamoyl-phosphate synthase / aspartate carbamoyltransferase / dihydroorotase: CAD.
Step 4: (S)-Dihydroorotate <=> Orotate. (S)-Dihydroorotate + Quinone <=> Orotate + Hydroquinone (R01868, EC 1.3.5.2). Catalysed by dihydroorotate dehydrogenase: DHODH (109289343).
Step 5: Orotate + 5-Phospho-alpha-D-ribose 1-diphosphate <=> Orotidine 5'-phosphate. Orotidine 5'-phosphate + Diphosphate <=> Orotate + 5-Phospho-alpha-D-ribose 1-diphosphate (R01870, EC 2.4.2.10). Catalysed by uridine monophosphate synthetase: UMPS (109301407).
Step 6: Orotidine 5'-phosphate => UMP. Orotidine 5'-phosphate <=> UMP + CO2 (R00965, EC 4.1.1.23). Catalysed by uridine monophosphate synthetase: UMPS.

## Further reactions
* UMP => Uridine. UMP + H2O <=> Uridine + Orthophosphate (R00963, EC 3.1.3.5). Catalysed by 5'-nucleotidase: NT5C2 (109287575), NT5C1A (109293924), NT5M (109294347), NT5C (109297950), 109299181, 109300060; 5'-nucleotidase: NT5E (109299896).
* Uridine => UMP. ATP + Uridine <=> ADP + UMP (R00964, EC 2.7.1.48). Catalysed by uridine kinase: UCKL1 (109292569), UCK1 (109292740), UCK2 (109305348).
* Uracil <=> Pseudouridine 5'-phosphate. Uracil + D-Ribose 5-phosphate <=> Pseudouridine 5'-phosphate + H2O (R01055, EC 4.2.1.70). Catalysed by pseudouridylate synthase / pseudouridine kinase: 109296156.
* Uridine => UMP. UTP + Uridine <=> UDP + UMP (R00967). Catalysed by uridine kinase: UCKL1, UCK1, UCK2.
* Uridine => UMP. GTP + Uridine <=> GDP + UMP (R00968, EC 2.7.1.48). Catalysed by uridine kinase: UCKL1, UCK1, UCK2.
* Uridine => UMP. ITP + Uridine <=> IDP + UMP (R00970). Catalysed by uridine kinase: UCKL1, UCK1, UCK2.
* Uridine <=> Uracil. Uridine + Orthophosphate <=> Uracil + alpha-D-Ribose 1-phosphate (R01876, EC 2.4.2.3). Catalysed by uridine phosphorylase: UPP2 (109301294).
* Uridine => UMP. dGTP + Uridine <=> dGDP + UMP (R01880). Catalysed by uridine kinase: UCKL1, UCK1, UCK2.
* Uridine => UMP. dTTP + Uridine <=> dTDP + UMP (R02097). Catalysed by uridine kinase: UCKL1, UCK1, UCK2.
* Uridine => UMP. dCTP + Uridine <=> dCDP + UMP (R02327). Catalysed by uridine kinase: UCKL1, UCK1, UCK2.
* Uridine => UMP. dUTP + Uridine <=> dUDP + UMP (R02332). Catalysed by uridine kinase: UCKL1, UCK1, UCK2.
* UDP => UMP. UDP + H2O <=> UMP + Orthophosphate (R00155, EC 3.6.1.5, 3.6.1.6). Catalysed by apyrase: ENTPD3 (109291727), 109292817, 109292818, 109292819; ectonucleoside triphosphate diphosphohydrolase 5/6: ENTPD6 (109296673), ENTPD5 (109298639); soluble calcium-activated nucleotidase 1: CANT1 (109296168); ectonucleoside triphosphate diphosphohydrolase 4: ENTPD4 (109288590).
* dUMP => dUDP. ATP + dUMP <=> ADP + dUDP (R02098, EC 2.7.4.9). Catalysed by dTMP kinase: DTYMK.
* dUMP => Deoxyuridine. dUMP + H2O <=> Deoxyuridine + Orthophosphate (R02102, EC 3.1.3.5, 3.1.3.89). Catalysed by 5'-nucleotidase: NT5C2, NT5C1A, NT5M, NT5C, 109299181, 109300060; 5'-deoxynucleotidase: HDDC2 (109299691); 5'-nucleotidase: NT5E.
* Deoxyuridine => dUMP. ATP + Deoxyuridine <=> ADP + dUMP (R02099, EC 2.7.1.21). Catalysed by thymidine kinase: TK2 (109289278).
* Deoxyuridine <=> Uracil. Deoxyuridine + Orthophosphate <=> Uracil + 2-Deoxy-D-ribose 1-phosphate (R02484, EC 2.4.2.3). Catalysed by uridine phosphorylase: UPP2.
* dTMP => Thymidine. dTMP + H2O <=> Thymidine + Orthophosphate (R01569, EC 3.1.3.5, 3.1.3.89). Catalysed by 5'-nucleotidase: NT5C2, NT5C1A, NT5M, NT5C, 109299181, 109300060; 5'-deoxynucleotidase: HDDC2; 5'-nucleotidase: NT5E.
* Thymidine => dTMP. ATP + Thymidine <=> ADP + dTMP (R01567, EC 2.7.1.21). Catalysed by thymidine kinase: TK2.
* dTDP => dTMP. dTDP + H2O <=> dTMP + Orthophosphate (R02092, EC 3.6.1.5). Catalysed by apyrase: ENTPD3, 109292817, 109292818, 109292819.
* dTTP => dTDP. dTTP + H2O <=> dTDP + Orthophosphate (R02095, EC 3.6.1.5). Catalysed by apyrase: ENTPD3, 109292817, 109292818, 109292819.
* dTTP => dTMP. dTTP + H2O <=> dTMP + Diphosphate (R11323, EC 3.6.1.9, 3.6.1.-). Catalysed by ectonucleotide pyrophosphatase/phosphodiesterase family member 1/3: ENPP1 (109299766), ENPP3 (109299767); putative bifunctional nucleoside triphosphate pyrophosphatase / methyltransferase: ASMTL (109302598).
* UTP => UDP. UTP + H2O <=> UDP + Orthophosphate (R00159, EC 3.6.1.5). Catalysed by apyrase: ENTPD3, 109292817, 109292818, 109292819.
* UTP => UMP. UTP + H2O <=> UMP + Diphosphate (R00662, EC 3.6.1.9, 3.6.1.-). Catalysed by ectonucleotide pyrophosphatase/phosphodiesterase family member 1/3: ENPP1, ENPP3; putative bifunctional nucleoside triphosphate pyrophosphatase / methyltransferase: ASMTL.
* CTP => CMP. CTP + H2O <=> CMP + Diphosphate (R00515, EC 3.6.1.9, 3.6.1.-). Catalysed by ectonucleotide pyrophosphatase/phosphodiesterase family member 1/3: ENPP1, ENPP3; putative bifunctional nucleoside triphosphate pyrophosphatase / methyltransferase: ASMTL.
* Cytidine => CMP. ATP + Cytidine <=> ADP + CMP (R00513, EC 2.7.1.48). Catalysed by uridine kinase: UCKL1, UCK1, UCK2.
* CMP => Cytidine. CMP + H2O <=> Cytidine + Orthophosphate (R00511, EC 3.1.3.5, 3.1.3.91). Catalysed by 5'-nucleotidase: NT5C2, NT5C1A, NT5M, NT5C, 109299181, 109300060; 5'-nucleotidase: NT5E; 7-methylguanosine nucleotidase: NT5C3B (109289983), NT5C3A (109291834).
* Cytidine => CMP. UTP + Cytidine <=> UDP + CMP (R00516). Catalysed by uridine kinase: UCKL1, UCK1, UCK2.
* CMP <=> CDP. ATP + CMP <=> ADP + CDP (R00512, EC 2.7.4.14). Catalysed by UMP-CMP kinase: CMPK1; UMP-CMP kinase 2, mitochondrial: CMPK2.
* CDP => CMP. CDP + H2O <=> CMP + Orthophosphate (R00514, EC 3.6.1.5). Catalysed by apyrase: ENTPD3, 109292817, 109292818, 109292819.
* dCMP => dUMP. dCMP + H2O <=> dUMP + Ammonia (R01663, EC 3.5.4.12). Catalysed by dCMP deaminase: DCTD (109301016).
* dCMP => Deoxycytidine. dCMP + H2O <=> Deoxycytidine + Orthophosphate (R01664, EC 3.1.3.5, 3.1.3.89). Catalysed by 5'-nucleotidase: NT5C2, NT5C1A, NT5M, NT5C, 109299181, 109300060; 5'-deoxynucleotidase: HDDC2; 5'-nucleotidase: NT5E.
* Deoxycytidine => dCMP. ATP + Deoxycytidine <=> ADP + dCMP (R01666, EC 2.7.1.74). Catalysed by deoxycitidine/deoxyadenosine/deoxyguanosine kinase: 109289907, DCK (109297148).
* dCMP <=> dCDP. ATP + dCMP <=> ADP + dCDP (R01665, EC 2.7.4.14). Catalysed by UMP-CMP kinase: CMPK1; UMP-CMP kinase 2, mitochondrial: CMPK2.
* 2'-Deoxy-5-hydroxymethylcytidine-5'-diphosphate => 2'-Deoxy-5-hydroxymethylcytidine-5'-triphosphate. 2'-Deoxy-5-hydroxymethylcytidine-5'-diphosphate + ATP <=> 2'-Deoxy-5-hydroxymethylcytidine-5'-triphosphate + ADP (R00139, EC 2.7.4.6). Catalysed by nucleoside-diphosphate kinase: NME3, NME6, 109297536, 109297543, NME7.
* Deoxycytidine => Deoxyuridine. Deoxycytidine + H2O <=> Deoxyuridine + Ammonia (R02485, EC 3.5.4.5). Catalysed by cytidine deaminase: CDA (109293790); cytidine deaminase: CDADC1 (109303079).
* Cytidine => CMP. GTP + Cytidine <=> GDP + CMP (R00517, EC 2.7.1.48). Catalysed by uridine kinase: UCKL1, UCK1, UCK2.
* Cytidine => CMP. dATP + Cytidine <=> dADP + CMP (R01548). Catalysed by uridine kinase: UCKL1, UCK1, UCK2.
* Cytidine => Uridine. Cytidine + H2O <=> Uridine + Ammonia (R01878, EC 3.5.4.5). Catalysed by cytidine deaminase: CDA; cytidine deaminase: CDADC1.
* Cytidine => CMP. dGTP + Cytidine <=> dGDP + CMP (R02091). Catalysed by uridine kinase: UCKL1, UCK1, UCK2.
* Cytidine => CMP. dCTP + Cytidine <=> dCDP + CMP (R02371). Catalysed by uridine kinase: UCKL1, UCK1, UCK2.
* Cytidine => CMP. dUTP + Cytidine <=> dUDP + CMP (R02372). Catalysed by uridine kinase: UCKL1, UCK1, UCK2.
* CTP => CDP. CTP + H2O <=> CDP + Orthophosphate (R00569, EC 3.6.1.5). Catalysed by apyrase: ENTPD3, 109292817, 109292818, 109292819.
* P1,P4-Bis(5'-uridyl) tetraphosphate => UTP. P1,P4-Bis(5'-uridyl) tetraphosphate + H2O <=> UTP + UMP (R00969, EC 3.6.1.17). Catalysed by bis(5'-nucleosidyl)-tetraphosphatase: NUDT2 (109297969).
* Pseudouridine => Pseudouridine 5'-phosphate. ATP + Pseudouridine <=> ADP + Pseudouridine 5'-phosphate (R03315, EC 2.7.1.83). Catalysed by pseudouridylate synthase / pseudouridine kinase: 109296156.

## Compounds on the reference map, across all species
UDP; DNA; RNA; CMP; CTP; L-Glutamine; UTP; Urea; beta-Alanine; UMP; Uracil; CDP; 5-Phospho-alpha-D-ribose 1-diphosphate; Carbamoyl phosphate; Thymine; Thymidine; 3-Oxopropanoate; dCMP; Orotate; Uridine; (S)-Dihydroorotate; dTDP; dTMP; dUMP; Cytosine; Malonate; 5,6-Dihydrouracil; N-Carbamoyl-L-aspartate; dCTP; dTTP; dUTP; Cytidine; Deoxyuridine; 2-Deoxy-D-ribose 1-phosphate; dCDP; Barbiturate; Deoxycytidine; 3',5'-Cyclic CMP; 3-Hydroxypropanoate; Orotidine 5'-phosphate; Pseudouridine 5'-phosphate; (R)-3-Amino-2-methylpropanoate; dUDP; 3'-UMP; Carbamate; Pseudouridine; Methylmalonate; 2',3'-Cyclic CMP; 2',3'-Cyclic UMP; 5-Methylcytosine; 3-Ureidopropionate; 5-Hydroxymethyldeoxycytidylate; 5-Methylbarbiturate; 3'-CMP; P1,P4-Bis(5'-uridyl) tetraphosphate; 2'-Deoxy-5-hydroxymethylcytidine-5'-diphosphate; 2'-Deoxy-5-hydroxymethylcytidine-5'-triphosphate; 3-Oxo-3-ureidopropanoate; (Z)-3-Ureidoacrylate peracid; (Z)-3-Peroxyaminoacrylate; Aminoacrylate; Ureidoacrylate; 3-Oxo-3-ureidoisobutyrate; (R)-5,6-Dihydrothymine; (R)-3-Ureidoisobutyrate; 3',5'-Cyclic UMP

## Modules complete in this genome
* Pyrimidine degradation, uracil => beta-alanine, thymine => 3-aminoisobutanoate (M00046)
* Pyrimidine ribonucleotide biosynthesis, UMP => UDP/UTP,CDP/CTP (M00052)
* Deoxyribonucleotide biosynthesis, ADP/GDP/CDP/UDP => dATP/dGTP/dCTP/dUTP (M00053)
* Pyrimidine deoxyribonucleotide biosynthesis, UDP => dTTP (M00938)

## Related pathways
* Pentose phosphate pathway; Arginine biosynthesis; Alanine, aspartate and glutamate metabolism; Valine, leucine and isoleucine degradation; beta-Alanine metabolism
